Pentose phosphate pathway in Dichanthelium oligosanthes

Class: Carbohydrate degradation. Proteins placed by automatic annotation (unreviewed entries).

Sub-pathway: D-ribose 5-phosphate from D-ribulose 5-phosphate (non-oxidative stage)
Step 1 of 1: ribose-5-phosphate isomerase (EC 5.3.1.6). Genes: BAE44_0014667 (A0A1E5VGY8), BAE44_0010086 (A0A1E5VUU7), BAE44_0002381 (A0A1E5WGU5)
  aldehydo-D-ribose 5-phosphate = D-ribulose 5-phosphate [RHEA:14657]

Sub-pathway: D-glyceraldehyde 3-phosphate and beta-D-fructose 6-phosphate from D-ribose 5-phosphate and D-xylulose 5-phosphate (non-oxidative stage)
Step 2 of 3: transaldolase (EC 2.2.1.2). Genes: BAE44_0004799 (A0A1E5W9T0)
  D-sedoheptulose 7-phosphate + D-glyceraldehyde 3-phosphate = D-erythrose 4-phosphate + beta-D-fructose 6-phosphate [RHEA:17053]

Sub-pathway: D-ribulose 5-phosphate from D-glucose 6-phosphate (oxidative stage)
Step 1 of 3: glucose-6-phosphate dehydrogenase (NADP(+)) (EC 1.1.1.49); glucose-6-phosphate dehydrogenase [NAD(P)(+)] (EC 1.1.1.363). Genes: BAE44_0022374 (A0A1E5UUP3), BAE44_0020628 (A0A1E5UZK8), BAE44_0020132 (A0A1E5V109), BAE44_0011439 (A0A1E5VR22), BAE44_0004159 (A0A1E5WBR1)
  D-glucose 6-phosphate + NADP(+) = 6-phospho-D-glucono-1,5-lactone + NADPH + H(+) [RHEA:15841]
Step 2 of 3: 6-phosphogluconolactonase (EC 3.1.1.31). Genes: BAE44_0017010 (A0A1E5VA01), BAE44_0007746 (A0A1E5W1J0)
  6-phospho-D-glucono-1,5-lactone + H2O = 6-phospho-D-gluconate + H(+) [RHEA:12556]
Step 3 of 3: phosphogluconate dehydrogenase (NADP(+)-dependent, decarboxylating) (EC 1.1.1.44). Genes: BAE44_0024245 (A0A1E5UPE4), BAE44_0013719 (A0A1E5VJE9)
  6-phospho-D-gluconate + NADP(+) = D-ribulose 5-phosphate + CO2 + NADPH [RHEA:10116]

Not placed at a step:
Other members. Genes: BAE44_0019211 (A0A1E5V3T4), BAE44_0006527 (A0A1E5W4W8)
